Iron-sulfur cluster biosynthesis in Trichoderma gamsii

Class: Cofactor biosynthesis. Proteins placed by automatic annotation (unreviewed entries).

Other members. Genes: TGAM01_v208068 (A0A2P4ZFM7)
